Regulon: Seita.9G485100 targets
Species: Setaria italica
Database: PlantRegMap
Method: promoter motif matches that lie in conserved elements or pass the FunTFBS conservation filter

Targets with a functional binding site (FunTFBS) (12):
Seita.9G297600, Seita.2G103800, Seita.4G222200, Seita.2G137900, Seita.5G044100, Seita.7G262500, Seita.1G175300, Seita.8G150800, Seita.1G189900, Seita.5G159700, Seita.9G440900, Seita.3G068200

Targets with a motif in a conserved element (82):
Seita.2G346100, Seita.1G044100, Seita.9G492500, Seita.8G231500, Seita.8G050600, Seita.5G081800, Seita.5G076100, Seita.1G355900, Seita.7G324600, Seita.9G413900, Seita.7G267100, Seita.9G353700, Seita.2G185200, Seita.9G021300, Seita.6G227500, Seita.4G247100, Seita.4G009600, Seita.5G389500, Seita.9G200900, Seita.3G070100, Seita.5G055600, Seita.6G169600, Seita.3G021300, Seita.7G247700, Seita.9G142000,
Seita.3G225000, Seita.4G191500, Seita.7G236100, Seita.5G348100, Seita.5G049100, Seita.4G085000, Seita.7G181100, Seita.1G029000, Seita.4G128100, Seita.4G238800, Seita.1G096100, Seita.2G268400, Seita.5G467300, Seita.4G228600, Seita.2G150300, Seita.9G329000, Seita.5G055500, Seita.5G052200, Seita.9G532900, Seita.5G365300, Seita.7G249800, Seita.1G365000, Seita.6G147700, Seita.6G076900, Seita.9G444500,
Seita.9G329100, Seita.3G166400, Seita.8G014100, Seita.1G236800, Seita.3G209600, Seita.5G405400, Seita.1G302300, Seita.8G036900, Seita.9G474900, Seita.9G050100, Seita.1G009100, Seita.9G489000, Seita.7G084800, Seita.J000700, Seita.3G002400, Seita.9G520000, Seita.9G290400, Seita.7G159900, Seita.7G318000, Seita.9G426900, Seita.1G360800, Seita.1G175200, Seita.6G047400, Seita.7G151500, Seita.2G362800,
Seita.1G048100, Seita.6G089200, Seita.5G158100, Seita.9G376900, Seita.6G063100, Seita.7G322700, Seita.2G338700
